Lipopolysaccharide biosynthesis in Urbifossiella limnaea

Class: Bacterial outer membrane biogenesis. Proteins placed by automatic annotation (unreviewed entries).

Member: 3-deoxy-8-phosphooctulonate synthase (EC 2.5.1.55). Genes: kdsA (ETAA1_36250, A0A517XW07)
  D-arabinose 5-phosphate + phosphoenolpyruvate + H2O = 3-deoxy-alpha-D-manno-2-octulosonate-8-phosphate + phosphate [RHEA:14053]
